A KEGG organism pathway
Organism: Prunus mume (Japanese apricot) (Eukaryotes > Plants > Eudicots > Rose family)
Projected from a reference pathway through KEGG orthologs, so not all of it need apply to this organism.

## Interactions and regulation (reference wiring, genes placed by orthology)
- Key: -> activation, -| inhibition, => induced expression, =| repressed expression, --- binding, -+- dissociation, ..> indirect effect, -/- lost interaction, ... state change.
- 103319307 [CHMP5] --- 103328316 [VPS4]
- 103328316 [VPS4] --- EXT-LIKE
- LOC103327246 --- 103320519 [CHMP4A_B]/103340781 [CHMP4A_B]
- 103320519 [CHMP4A_B]/103340781 [CHMP4A_B] --- 103341556 [PDCD6IP]
- 103342874 [CHMP1] --- the complex of 103328316 [VPS4] + EXT-LIKE; VPS2.2/VPS2.1/VPS2.3

## Genes
- 103319080: phosphatidylinositol 4-phosphate 5-kinase 7-like [K00889; EC 2.7.1.68]
- 103330840: phosphatidylinositol 4-phosphate 5-kinase 6 [K00889; EC 2.7.1.68]
- PIPK10 (103332286): putative phosphatidylinositol 4-phosphate 5-kinase 11 [K00889; EC 2.7.1.68]
- PIP5K2 (103332922): phosphatidylinositol 4-phosphate 5-kinase 1 [K00889; EC 2.7.1.68]
- PIP5K9 (103339801): phosphatidylinositol 4-phosphate 5-kinase 9 [K00889; EC 2.7.1.68]
- PIP5K5 (103341390): phosphatidylinositol 4-phosphate 5-kinase 4 [K00889; EC 2.7.1.68]
- 103318921: phospholipase [K01115; EC 3.1.4.4]
- delta-like: phospholipase D1/2 [K01115; EC 3.1.4.4]
- 103319699: phospholipase [K01115; EC 3.1.4.4]
- alpha: 1-like [K01115; EC 3.1.4.4]
- 103321189: phospholipase [K01115; EC 3.1.4.4]
- PLDP1 (103323071): phospholipase [K01115; EC 3.1.4.4]
- zeta: 1 [K01115; EC 3.1.4.4]
- PLDEPSILON (103327720): phospholipase [K01115; EC 3.1.4.4]
- 103331945: phospholipase [K01115; EC 3.1.4.4]
- beta: 1 [K01115; EC 3.1.4.4]
- 103337383: phospholipase [K01115; EC 3.1.4.4]
- PLDDELTA (103340375): phospholipase [K01115; EC 3.1.4.4]
- delta: phospholipase D1/2 [K01115; EC 3.1.4.4]
- 103341074: phospholipase [K01115; EC 3.1.4.4]
- 103341961: phospholipase [K01115; EC 3.1.4.4]
- 103343749: phospholipase [K01115; EC 3.1.4.4]
- 103336471: dynamin-2A-like [K01528; EC 3.6.5.5]
- 103321229: clathrin heavy chain 1-like [K04646]
- 103332801: clathrin heavy chain 1 [K04646]
- 103326586: AP-2 complex subunit alpha-1-like isoform X1 [K11824]
- 103336915: AP-2 complex subunit mu [K11826]
- 103321254: AP-2 complex subunit sigma [K11827]
- 103320520: clathrin interactor EPSIN 1 [K12471]
- 103322507: LOW QUALITY PROTEIN: clathrin interactor EPSIN 2-like [K12471]
- 103323271: epsin-3 [K12471]
- 103324078: epsin-3 [K12471]
- 103332649: clathrin interactor 1-like [K12471]
- 103334612: epidermal growth factor receptor substrate 15-like 1 [K12472]
- 103336660: LOW QUALITY PROTEIN: actin cytoskeleton-regulatory complex protein pan1 [K12472]
- LOC103334814 (103334814): uncharacterized protein LOC103334814 [K19366]
- LOC103340417 (103340417): uncharacterized protein LOC103340417 [K19366]
- 103329908: extensin-like [K23612]
- ARP2 (103330305): actin-related protein 2 [K17260]
- DIS1 (103321877): actin-related protein 3 [K18584]
- LOC103328750 (103328750): actin-related protein 2/3 complex subunit 1B [K05757]
- ARPC2B (103323919): actin-related protein 2/3 complex subunit 2B [K05758]
- DIS2 (103325551): LOW QUALITY PROTEIN: actin-related protein 2/3 complex subunit 2A [K05758]
- ARPC3 (103341172): actin-related protein 2/3 complex subunit 3 [K05756]
- 103322764: actin-related protein 2/3 complex subunit 4 [K05755]
- 103331595: actin-related protein 2/3 complex subunit 5A [K05754]
- 103323174: heat shock cognate 70 kDa protein 2-like [K03283]
- 103323674: stromal 70 kDa heat shock-related protein, chloroplastic [K03283]
- 103328220: heat shock 70 kDa protein [K03283]
- 103332638: heat shock cognate 70 kDa protein 2 [K03283]
- 103332645: heat shock cognate 70 kDa protein-like [K03283]
- 103332702: heat shock cognate 70 kDa protein-like [K03283]
- 103332704: LOW QUALITY PROTEIN: heat shock cognate 70 kDa protein [K03283]
- 103339635: probable mediator of RNA polymerase II transcription subunit 37e [K03283]
- 103339753: heat shock cognate 70 kDa protein-like [K03283]
- 103341772: heat shock 70 kDa protein 18-like [K03283]
- 103341773: heat shock cognate 70 kDa protein-like [K03283]
- 103341774: heat shock 70 kDa protein 18-like [K03283]
- 103341777: heat shock cognate 70 kDa protein-like [K03283]
- 103341778: heat shock cognate 70 kDa protein-like [K03283]
- 103341779: heat shock 70 kDa protein 18-like [K03283]
- 103341781: heat shock cognate 70 kDa protein-like [K03283]
- 103341782: heat shock 70 kDa protein 18-like [K03283]
- 103341783: heat shock 70 kDa protein 18-like [K03283]
- 103341785: heat shock cognate 70 kDa protein-like [K03283]
- 103341786: heat shock cognate 70 kDa protein-like [K03283]
- 103344288: heat shock cognate 70 kDa protein-like [K03283]
- CPA (103344599): F-actin-capping protein subunit alpha [K10364]
- CPB (103336177): probable F-actin-capping protein subunit beta [K10365]
- MAG1 (103338398): vacuolar protein sorting-associated protein 29 [K18467]
- 103333596: vacuolar protein sorting-associated protein 26A [K18466]
- LOC103321226 (103321226): vacuolar protein sorting-associated protein 35B isoform X1 [K18468]
- VPS35A (103340407): vacuolar protein sorting-associated protein 35A [K18468]
- AMSH2 (103321765): AMSH-like ubiquitin thioesterase 2 isoform X1 [K11866; EC 3.4.19.12]
- AMSH3 (103323115): AMSH-like ubiquitin thioesterase 3 [K11866; EC 3.4.19.12]
- AMSH1 (103338775): AMSH-like ubiquitin thioesterase 1 [K11866; EC 3.4.19.12]
- 103326079: ras-related protein Rab7-like [K07897; EC 3.6.5.2]
- 103327941: ras-related protein Rab7 [K07897; EC 3.6.5.2]
- 103331575: ras-related protein Rab7 [K07897; EC 3.6.5.2]
- RAB7B (103335638): ras-related protein Rab7 [K07897; EC 3.6.5.2]
- 103336199: ras-related protein Rab7 [K07897; EC 3.6.5.2]
- 103330766: protein ELC-like [K12183]
- 103335132: protein ELC-like [K12183]
- VPS28-1 (103324633): vacuolar protein sorting-associated protein 28 homolog 1 [K12184]
- VPS37-1 (103339777): vacuolar protein-sorting-associated protein 37 homolog 1 [K12185]
- VPS22 (103326479): vacuolar protein sorting-associated protein 22 homolog 1 [K12188]
- 103328866: vacuolar protein sorting-associated protein 22 homolog 1-like [K12188]
- 103344351: vacuolar protein sorting-associated protein 22 homolog 1-like [K12188]
- 103331070: vacuolar protein sorting-associated protein 36 [K12190]
- VPS25 (103326210): vacuolar protein sorting-associated protein 25 [K12189]
- VPS20.1 (103326942): vacuolar protein sorting-associated protein 20 homolog 2 [K12195]
- 103320519: vacuolar protein sorting-associated protein 32 homolog 2-like [K12194]
- 103340781: vacuolar protein sorting-associated protein 32 homolog 2 [K12194]
- 103326018: vacuolar protein sorting-associated protein 24 homolog 1-like [K12193]
- 103332325: vacuolar protein sorting-associated protein 24 homolog 1-like [K12193]
- VPS2.2 (103325327): vacuolar protein sorting-associated protein 2 homolog 2 [K12191]
- VPS2.1 (103340554): vacuolar protein sorting-associated protein 2 homolog 1 [K12191]
- VPS2.3 (103334447): vacuolar protein sorting-associated protein 2 homolog 3 [K12192]
- LOC103327246 (103327246): charged multivesicular body protein 7 isoform X1 [K15053]
- 103328316: protein SUPPRESSOR OF K(+) TRANSPORT GROWTH DEFECT 1 [K12196]
- EXT-LIKE (103334011): protein HOMOLOG OF MAMMALIAN LYST-INTERACTING PROTEIN 5 [K12199]
- 103342874: ESCRT-related protein CHMP1B [K12197]
- 103319307: charged multivesicular body protein 5-like [K12198]
- 103341556: ALG-2 interacting protein X [K12200]
- 103337261: maspardin-like [K19367]
- LOC103337262 (103337262): maspardin-like [K19367]
- SNX1 (103341744): sorting nexin 1 isoform X1 [K17917]
- LOC103325347 (103325347): ras-related protein RABF2b isoform X1 [K07887]
- LOC103327920 (103327920): ras-related protein RHN1-like isoform X2 [K07887]
- ARA6 (103332336): ras-related protein RABF1 [K07887]
- LOC103340925 (103340925): ras-related protein RHN1-like [K07887, K07888]
- EHD2 (103324457): EH domain-containing protein 2-like [K12483]
- EHD1 (103326541): EH domain-containing protein 1 [K12483]
- VPS45 (103336392): LOW QUALITY PROTEIN: vacuolar protein sorting-associated protein 45 homolog [K12479]
- 103322849: ras-related protein RABE1c [K07901]
- 103332609: ras-related protein RABE1c-like [K07901]
- 103339914: ras-related protein RABE1a [K07901]
- 103318993: ras-related protein RABA2a [K07904]
- RABA2D (103321812): ras-related protein Rab2BV [K07904]
- RABA1C (103324890): ras-related protein RIC2 [K07904]
- RABA1I (103325089): ras-related protein RABA1f [K07904]
- 103325977: ras-related protein RABA1b [K07904]
- RABA1G (103326021): ras-related protein RABA1f [K07904]
- 103328333: ras-related protein Rab11D [K07904]
- 103332543: ras-related protein Rab2BV-like [K07904]
- ARK2 (103331805): armadillo repeat-containing kinesin-like protein 2 isoform X1 [K10396; EC 5.6.1.3]
- 103324651: probable ADP-ribosylation factor GTPase-activating protein AGD5 isoform X2 [K12486]
- 103325230: ADP-ribosylation factor GTPase-activating protein AGD12-like [K12486]
- AGD5 (103326270): probable ADP-ribosylation factor GTPase-activating protein AGD5 [K12486]
- AGD15 (103338870): probable ADP-ribosylation factor GTPase-activating protein AGD15 [K12486]
- 103344252: probable ADP-ribosylation factor GTPase-activating protein AGD11 [K12486]
- LOC103321045 (103321045): ADP-ribosylation factor GTPase-activating protein AGD2-like [K12489]
- SFC (103322256): ADP-ribosylation factor GTPase-activating protein AGD3 [K12489]
- LOC103338232 (103338232): ADP-ribosylation factor GTPase-activating protein AGD3 [K12489]
- 103339724: probable ADP-ribosylation factor GTPase-activating protein AGD6 [K12492]
- 103336893: probable ADP-ribosylation factor GTPase-activating protein AGD8 [K12493]
- 103331802: brefeldin A-inhibited guanine nucleotide-exchange protein 2-like [K18442]
- 103334718: brefeldin A-inhibited guanine nucleotide-exchange protein 1 [K18442]
- 103332681: ARF guanine-nucleotide exchange factor GNOM-like [K18443]
- 103332682: ARF guanine-nucleotide exchange factor GNOM-like [K18443]
- GNL2 (103340952): ARF guanine-nucleotide exchange factor GNL2 [K18443]
- 103321779: ADP-ribosylation factor 2 [K07937]
- 103323246: ADP-ribosylation factor-like [K07937]
- 103327280: ADP-ribosylation factor 2 [K07937]
- ARFA1B (103329842): ADP-ribosylation factor 1 [K07937]
- 103333514: ADP-ribosylation factor 1-like 2 [K07937]
- ARFB1A (103335222): ADP-ribosylation factor 1 isoform X1 [K07937]
- 103337448: ADP-ribosylation factor 1-like isoform X1 [K07937]
- 103344450: ADP-ribosylation factor-like [K07937]

Name of this pathway: Endocytosis - Prunus mume (Japanese apricot)
KEGG pathway pmum04144
Class: Cellular Processes > Transport and catabolism

Endocytosis is a mechanism for cells to remove ligands, nutrients, and plasma membrane (PM) proteins, and lipids from the cell surface, bringing them into the cell interior. Transmembrane proteins entering through clathrin-dependent endocytosis (CDE) have sequences in their cytoplasmic domains that bind to the APs (adaptor-related protein complexes) and enable their rapid removal from the PM. In addition to APs and clathrin, there are numerous accessory proteins including dynamin. Depending on the various proteins that enter the endosome membrane, these cargoes are sorted to distinct destinations. Some cargoes, such as nutrient receptors, are recycled back to the PM. Ubiquitylated membrane proteins, such as activated growth-factor receptors, are sorted into intraluminal vesicles and eventually end up in the lysosome lumen via multivesicular endosomes (MVEs). There are distinct mechanisms of clathrin-independent endocytosis (CIE) depending upon the cargo and the cell type.
